FAD biosynthesis in Anaerobacillus alkalidiazotrophicus

Class: Cofactor biosynthesis. Proteins placed by automatic annotation (unreviewed entries).

Sub-pathway: FAD from FMN
Step 1 of 1: FAD synthase (EC 2.7.7.2); riboflavin kinase (EC 2.7.1.26). Genes: BKP45_20180 (A0A1S2LZJ1)
  FMN + ATP + H(+) = FAD + diphosphate [RHEA:17237]
  riboflavin + ATP = FMN + ADP + H(+) [RHEA:14357]
